Phospholipid metabolism in Actinomycetospora succinea

Class: Lipid metabolism. Proteins placed by automatic annotation (unreviewed entries).

Other members. Genes: EV188_1084 (A0A4R6V110), EV188_101983 (A0A4R6VQU5)
